Tryptophan metabolism in Coprococcus comes ATCC 27758
Subsystem of AGORA2 Coprococcus comes ATCC 27758, a genome-scale metabolic model of Coprococcus comes ATCC 27758, version 2.01. It holds 5 reactions and 7 genes.

reaction | equation | compartment | EC | gene rule | PMID
ACACT1r: Acetyl Coenzyme A C-Acetyltransferase | 2 Acetyl-CoA <=> Acetoacetyl-CoA + Coenzyme A | cytosol | 2.3.1.9 | 470146.3.peg.1561 and 470146.3.peg.1565 | -
TRPS1: tryptophan synthase (indoleglycerol phosphate) | C-(3-Indolyl)-glycerol 3-phosphate + L-serine => Glyceraldehyde 3-phosphate + Water + L-tryptophan | cytosol | 4.2.1.20 | 470146.3.2250_10.peg or 470146.3.2251_10.peg | -
TRPTA: tryptophan transaminase | 2-Oxoglutarate + L-tryptophan <=> L-glutamate + Indolepyruvate | cytosol | 2.6.1.27 | 470146.3.peg.488 or 470146.3.peg.2771 | -
TRPS3: tryptophan synthase (indoleglycerol phosphate) | C-(3-Indolyl)-glycerol 3-phosphate => Glyceraldehyde 3-phosphate + Indole | cytosol | 4.1.2.8, 4.2.1.20 | 470146.3.peg.2251 | -
TRPS2: tryptophan synthase (indole) | Indole + L-serine => Water + L-tryptophan | cytosol | 4.2.1.122, 4.2.1.20 | 470146.3.peg.2251 | -